L-threonine biosynthesis in Acidianus infernus

Class: Amino-acid biosynthesis. Proteins placed by automatic annotation (unreviewed entries).

Sub-pathway: L-threonine from L-aspartate
Step 1 of 5: aspartate kinase (EC 2.7.2.4). Genes: D1867_01360 (A0A6A9QFC9)
  L-aspartate + ATP = 4-phospho-L-aspartate + ADP [RHEA:23776]
Step 4 of 5: homoserine kinase (EC 2.7.1.39). Genes: thrB (D1867_09580, A0A6A9QQJ6)
  L-homoserine + ATP = O-phospho-L-homoserine + ADP + H(+) [RHEA:13985]
Step 5 of 5: threonine synthase (EC 4.2.3.1). Genes: D1867_01365 (A0A6A9Q9P2)
  O-phospho-L-homoserine + H2O = L-threonine + phosphate [RHEA:10840]

Not placed at a step:
Other members. Genes: D1867_02760 (A0A6A9QAF9)
